Phospholipid metabolism in Enterococcus canintestini

Class: Lipid metabolism. Proteins placed by automatic annotation (unreviewed entries).

Member: acyl phosphate:glycerol-3-phosphate acyltransferase (EC 2.3.1.275). Genes: plsY (AKL21_12565, A0A1L8R336)
  an acyl phosphate + sn-glycerol 3-phosphate = a 1-acyl-sn-glycero-3-phosphate + phosphate [RHEA:34075]
Member: phosphate acyltransferase (EC 2.3.1.274). Genes: plsX (AKL21_06580, A0A267HSJ1)
  a fatty acyl-[ACP] + phosphate = an acyl phosphate + holo-[ACP] [RHEA:42292]
